A KEGG organism pathway
Organism: Toxoplasma gondii (Eukaryotes > Protists > Alveolates > Apicomplexans)
Derived from the reference map by orthology, which does not show that the pathway is active here.

[Reactions]
  L-Asparagine => L-Aspartate. L-Asparagine + H2O <=> L-Aspartate + Ammonia (R00485, EC 3.5.1.1). Catalysed by L-asparaginase: TGME49_288740 (7898088).
  Glycine <=> L-Serine. 5,10-Methylenetetrahydrofolate + Glycine + H2O <=> Tetrahydrofolate + L-Serine (R00945, EC 2.1.2.1). Catalysed by glycine hydroxymethyltransferase: TGME49_234190 (7900110).

This pathway is Cyanoamino acid metabolism - Toxoplasma gondii.
KEGG pathway tgo00460
Class: Metabolism > Metabolism of other amino acids
